Organism: Cajanus cajan

Inferred computationally, by protein orthology, from the curated rice pathway; names of forms and residue numbers follow that pathway's proteins.

Steps (the source gives no order):

Reaction 1: Arsenite import by aquaporins
Inputs: arsenite(3-) [extracellular region]
Outputs: arsenite(3-) [cytosol]
Catalysed by: Aquaporins [plasma membrane], arsenite transmembrane transporter activity
Where:
  Aquaporins = any of Homologues of NIP1;1, C.cajan_18732, Homologues of PIP2;4, C.cajan_23766
  Homologues of NIP1;1 = any of C.cajan_32270, C.cajan_32268, C.cajan_35176
  Homologues of PIP2;4 = any of C.cajan_21523, C.cajan_34022

Reaction 2: Arsenite import by NRAMP1
Inputs: arsenite(3-) [extracellular region]
Outputs: arsenite(3-) [cytosol]
Catalysed by: C.cajan_08907 [plasma membrane], arsenite transmembrane transporter activity

Reaction 3: Conversion of As(V) to As(III)
Inputs: arsenate + GSH
Outputs: GSSG + arsenite(3-)
Takes place in: cytosol
Catalysed by: Homologues of HAC1;1, arsenate reductase (glutaredoxin) activity (EC 1.20.4.1)
Where:
  arsenate = arsenic acid
  GSH = glutathionate(1-)
  GSSG = glutathione disulfide(2-)
  Homologues of HAC1;1 = any of C.cajan_12515, C.cajan_41350

Reaction 4: DMAA import
Inputs: DMAA [extracellular region]
Outputs: DMAA [cytosol]
Catalysed by: C.cajan_18732 [plasma membrane], obsolete inorganic molecular entity transmembrane transporter activity
Where:
  DMAA = dimethylarsinic acid

Reaction 5: MMAA import
Inputs: MMAA [extracellular region]
Outputs: MMAA [cytosol]
Where:
  MMAA = methylarsonic acid

Reaction 6: Sequesteration of As(III)
Inputs: As(III)-PC [cytosol]
Outputs: As(III)-PC [plant-type vacuole]
Catalysed by: Homologues of ABCC1 [plant-type vacuole membrane], ATPase-coupled arsenite transmembrane transporter activity (EC 7.3.2.7)
Where:
  As(III)-PC = complex of GSH, arsenite(3-)
  Homologues of ABCC1 = any of C.cajan_31952, C.cajan_14996

Genes (12): C.cajan_08907, C.cajan_12515, C.cajan_14996, C.cajan_18732, C.cajan_21523, C.cajan_23766, C.cajan_31952, C.cajan_32268, C.cajan_32270, C.cajan_34022, C.cajan_35176, C.cajan_41350

These steps make up the pathway: Arsenic uptake and detoxification
Plant Reactome R-CCA-9618218; GO: arsenate ion transmembrane transport (GO:1901684)

Part of: Response to heavy metals